1,2-propanediol degradation in Carboxydocella thermautotrophica DSM 16521

Class: Polyol metabolism. Proteins placed by automatic annotation (unreviewed entries).

Member: phosphate propanoyltransferase (EC 2.3.1.222). Genes: SAMN02745885_00970 (A0A1T4NLT0)
  propanoyl-CoA + phosphate = propanoyl phosphate + CoA [RHEA:28046]
